Organism: Candidatus Pelagibacter ubique HTCC1062. Proteins placed by automatic annotation (unreviewed entries).

Member: ribonucleoside-diphosphate reductase (EC 1.17.4.1). Genes: nrdA (SAR11_1159, Q4FLH6), nrdB (SAR11_1158, Q4FLH7)
  a 2'-deoxyribonucleoside 5'-diphosphate + [thioredoxin]-disulfide + H2O = a ribonucleoside 5'-diphosphate + [thioredoxin]-dithiol [RHEA:23252]

Pathway: DNA replication (genetic information processing) in Candidatus Pelagibacter ubique HTCC1062.
